# Nicotine addiction - Mustela nigripes (black-footed ferret)
KEGG pathway mnp05033
Organism: Mustela nigripes (black-footed ferret) (Eukaryotes > Animals > Mammals > Carnivora)
Derived from the reference map by orthology, which does not show that the pathway is active here.
Class: Human Diseases > Substance dependence

Nicotine is one of the main psychoactive ingredients in tobacco that contributes to the harmful tobacco smoking habit. A common feature of addictive drugs, including nicotine, is that they increase dopamine (DA) release in the nucleus accumbens (NAc). The principal dopaminergic projections to NAc arise from neurons in the ventral tegmental area (VTA). In the VTA, alpha6- and alpha4beta2-containing nAChRs (alpha6*-AChRs and alpha4beta2*-AChRs, respectively) are located on GABAergic terminals and provide inhibitory inputs onto DAergic neuons, while alpha7*-nAChRs are located on glutamatergic terminals and activation of these receptors enhances glutamate release and increases excitability of DAergic neurons. Nicotine acts as an agonist to activate and desensitize these nicotinic acetylcholine receptors (nAChRs). After a short exposure to nicotine, alpha6*- and alpha4beta2*- nAChRs on GABAergic afferents are desensitized, decreasing GABA release and decreasing local inhibition of DA neurons. But the alpha7*-nAChRs on glutamatergic afferents remain active and enhance glutamate excitation of the DA neurons, leading to increased DA release in the NAc -and so facilitate the reinforcing effects of nicotine.

## Interactions and regulation (reference wiring, genes placed by orthology)
* Acetylcholine activates CHRNA6.
* Nicotine binds CHRNA6.
* 4-Aminobutanoate activates GABRA2 group (GABRA2, GABRA3, GABRA4, GABRA6, GABRA1, GABRA5, GABRB3, GABRB1, GABRB2, GABRG3, GABRG1, GABRG2, GABRD, GABRE, GABRQ, GABRP, GABRR3, GABRR1, GABRR2).
* Acetylcholine activates CHRNA4/CHRNB2.
* Nicotine binds CHRNA4/CHRNB2.
* Acetylcholine activates CHRNA7.
* Nicotine activates CHRNA7.
* L-Glutamate activates GRIN1 group (GRIN1, GRIN2A, GRIN2B, GRIN2C, GRIN2D, GRIN3A, GRIN3B) and GRIA1 group (GRIA1, GRIA2, GRIA4, 132006667 [GRIA3]).

## Genes
* CACNA1A (132011054): voltage-dependent P/Q-type calcium channel subunit alpha-1A isoform X1 [K04344]
* CHRNA4 (132022840): neuronal acetylcholine receptor subunit alpha-4 [K04806]
* CHRNA6 (132006310): neuronal acetylcholine receptor subunit alpha-6 [K04808]
* CHRNA7 (132029112): neuronal acetylcholine receptor subunit alpha-7 [K04809]
* CHRNB2 (132025930): neuronal acetylcholine receptor subunit beta-2 [K04813]
* CACNA1B (132024930): voltage-dependent N-type calcium channel subunit alpha-1B [K04849]
* GABRA2 (132005870): gamma-aminobutyric acid receptor subunit alpha-2 isoform X1 [K05175]
* GABRA3 (132007680): gamma-aminobutyric acid receptor subunit alpha-3 [K05175]
* GABRA4 (132015571): gamma-aminobutyric acid receptor subunit alpha-4 [K05175]
* GABRA6 (132028385): gamma-aminobutyric acid receptor subunit alpha-6 isoform X1 [K05175]
* GABRA1 (132028386): gamma-aminobutyric acid receptor subunit alpha-1 [K05175]
* GABRA5 (132029120): gamma-aminobutyric acid receptor subunit alpha-5 [K05175]
* GABRB3 (131999127): gamma-aminobutyric acid receptor subunit beta-3 isoform X1 [K05181]
* GABRB1 (132015578): gamma-aminobutyric acid receptor subunit beta-1 [K05181]
* GABRB2 (132028384): gamma-aminobutyric acid receptor subunit beta-2 isoform X1 [K05181]
* GABRD (132001061): gamma-aminobutyric acid receptor subunit delta [K05184]
* GABRE (132006849): gamma-aminobutyric acid receptor subunit epsilon [K05185]
* GABRG3 (131999128): gamma-aminobutyric acid receptor subunit gamma-3 [K05186]
* GABRG1 (132005854): gamma-aminobutyric acid receptor subunit gamma-1 isoform X1 [K05186]
* GABRG2 (132028387): gamma-aminobutyric acid receptor subunit gamma-2 isoform X1 [K05186]
* GABRP (132027827): gamma-aminobutyric acid receptor subunit pi [K05189]
* GABRR3 (132010246): gamma-aminobutyric acid receptor subunit rho-3 [K05190]
* GABRR1 (132017454): gamma-aminobutyric acid receptor subunit rho-1 [K05190]
* GABRR2 (132017455): gamma-aminobutyric acid receptor subunit rho-2 [K05190]
* GABRQ (132007573): gamma-aminobutyric acid receptor subunit theta [K05192]
* GRIA1 (132028345): glutamate receptor 1 isoform X1 [K05197]
* GRIA2 (132000814): glutamate receptor 2 isoform X1 [K05198]
* 132006667: glutamate receptor 3 [K05199]
* GRIA4 (132028857): glutamate receptor 4 isoform X1 [K05200]
* GRIN1 (132024208): glutamate receptor ionotropic, NMDA 1 isoform X1 [K05208]
* GRIN2A (132026908): glutamate receptor ionotropic, NMDA 2A [K05209]
* GRIN2B (132020616): glutamate receptor ionotropic, NMDA 2B [K05210]
* GRIN2C (132004461): glutamate receptor ionotropic, NMDA 2C isoform X1 [K05211]
* GRIN2D (132005170): glutamate receptor ionotropic, NMDA 2D [K05212]
* GRIN3A (132024546): glutamate receptor ionotropic, NMDA 3A [K05213]
* GRIN3B (132010691): LOW QUALITY PROTEIN: glutamate receptor ionotropic, NMDA 3B [K05214]
* SLC17A7 (132005288): MFS transporter, ACS family, solute carrier family 17 (sodium-dependent inorganic phosphate cotransporter), member 6/7/8 [K12302]
* SLC17A6 (132011929): MFS transporter, ACS family, solute carrier family 17 (sodium-dependent inorganic phosphate cotransporter), member 6/7/8 [K12302]
* SLC17A8 (132020501): MFS transporter, ACS family, solute carrier family 17 (sodium-dependent inorganic phosphate cotransporter), member 6/7/8 [K12302]
* SLC32A1 (132021919): solute carrier family 32 (vesicular inhibitory amino acid transporter) [K15015]
